AHYPO_003073 targets
Amaranthus hypochondriacus, PlantRegMap

Method: promoter scan with the factor's binding motif, no further support

Genes with the motif in their promoter (376):
AHYPO_000048, AHYPO_000432, AHYPO_000498, AHYPO_000808, AHYPO_000861, AHYPO_000877, AHYPO_000931, AHYPO_000932, AHYPO_001005, AHYPO_001052, AHYPO_001086, AHYPO_001176, AHYPO_001183, AHYPO_001432, AHYPO_001480, AHYPO_001510, AHYPO_001574, AHYPO_001595, AHYPO_001609, AHYPO_001747, AHYPO_001761, AHYPO_001808, AHYPO_001900, AHYPO_001918, AHYPO_001979,
AHYPO_002016, AHYPO_002090, AHYPO_002111, AHYPO_002151, AHYPO_002169, AHYPO_002184, AHYPO_002211, AHYPO_002374, AHYPO_002476, AHYPO_002482, AHYPO_002575, AHYPO_002648, AHYPO_002691, AHYPO_002904, AHYPO_002969, AHYPO_003062, AHYPO_003173, AHYPO_003207, AHYPO_003264, AHYPO_003302, AHYPO_003350, AHYPO_003388, AHYPO_003409, AHYPO_003463, AHYPO_003504,
AHYPO_003570, AHYPO_003636, AHYPO_003638, AHYPO_003696, AHYPO_004021, AHYPO_004077, AHYPO_004117, AHYPO_004148, AHYPO_004288, AHYPO_004311, AHYPO_004333, AHYPO_004427, AHYPO_004477, AHYPO_004493, AHYPO_004494, AHYPO_004528, AHYPO_004713, AHYPO_004757, AHYPO_004760, AHYPO_004901, AHYPO_005016, AHYPO_005054, AHYPO_005058, AHYPO_005070, AHYPO_005131,
AHYPO_005150, AHYPO_005171, AHYPO_005237, AHYPO_005294, AHYPO_005310, AHYPO_005465, AHYPO_005581, AHYPO_005674, AHYPO_005722, AHYPO_005817, AHYPO_005833, AHYPO_005848, AHYPO_005864, AHYPO_005940, AHYPO_006020, AHYPO_006036, AHYPO_006066, AHYPO_006416, AHYPO_006419, AHYPO_006498, AHYPO_006542, AHYPO_006567, AHYPO_006594, AHYPO_006655, AHYPO_006665,
AHYPO_006698, AHYPO_006702, AHYPO_006711, AHYPO_006732, AHYPO_006733, AHYPO_006824, AHYPO_006856, AHYPO_006980, AHYPO_006988, AHYPO_007128, AHYPO_007160, AHYPO_007278, AHYPO_007293, AHYPO_007294, AHYPO_007345, AHYPO_007359, AHYPO_007462, AHYPO_007467, AHYPO_007468, AHYPO_007523, AHYPO_007621, AHYPO_007819, AHYPO_007941, AHYPO_007972, AHYPO_007974,
AHYPO_008032, AHYPO_008099, AHYPO_008108, AHYPO_008120, AHYPO_008129, AHYPO_008226, AHYPO_008247, AHYPO_008374, AHYPO_008394, AHYPO_008405, AHYPO_008430, AHYPO_008589, AHYPO_008618, AHYPO_008739, AHYPO_008764, AHYPO_008807, AHYPO_008837, AHYPO_008923, AHYPO_008931, AHYPO_008938, AHYPO_009006, AHYPO_009124, AHYPO_009361, AHYPO_009508, AHYPO_009615,
AHYPO_009689, AHYPO_009737, AHYPO_009747, AHYPO_009832, AHYPO_009976, AHYPO_010027, AHYPO_010069, AHYPO_010181, AHYPO_010192, AHYPO_010207, AHYPO_010276, AHYPO_010281, AHYPO_010390, AHYPO_010415, AHYPO_010426, AHYPO_010485, AHYPO_010546, AHYPO_010704, AHYPO_010795, AHYPO_010859, AHYPO_010893, AHYPO_010927, AHYPO_010932, AHYPO_011017, AHYPO_011143,
AHYPO_011168, AHYPO_011349, AHYPO_011421, AHYPO_011463, AHYPO_011485, AHYPO_011591, AHYPO_011749, AHYPO_011761, AHYPO_011772, AHYPO_011789, AHYPO_011886, AHYPO_011908, AHYPO_012036, AHYPO_012057, AHYPO_012155, AHYPO_012238, AHYPO_012302, AHYPO_012363, AHYPO_012373, AHYPO_012393, AHYPO_012419, AHYPO_012434, AHYPO_012467, AHYPO_012496, AHYPO_012570,
AHYPO_012583, AHYPO_012595, AHYPO_012649, AHYPO_012686, AHYPO_012742, AHYPO_012881, AHYPO_012897, AHYPO_012915, AHYPO_013049, AHYPO_013065, AHYPO_013073, AHYPO_013079, AHYPO_013318, AHYPO_013329, AHYPO_013340, AHYPO_013342, AHYPO_013384, AHYPO_013488, AHYPO_013582, AHYPO_013647, AHYPO_013661, AHYPO_013726, AHYPO_013736, AHYPO_013737, AHYPO_013782,
AHYPO_013832, AHYPO_013853, AHYPO_013978, AHYPO_014013, AHYPO_014032, AHYPO_014063, AHYPO_014069, AHYPO_014118, AHYPO_014234, AHYPO_014448, AHYPO_014583, AHYPO_014608, AHYPO_014766, AHYPO_014795, AHYPO_014884, AHYPO_014937, AHYPO_015097, AHYPO_015108, AHYPO_015144, AHYPO_015293, AHYPO_015312, AHYPO_015378, AHYPO_015431, AHYPO_015505, AHYPO_015556,
AHYPO_015592, AHYPO_015643, AHYPO_015677, AHYPO_015697, AHYPO_015749, AHYPO_015764, AHYPO_015815, AHYPO_015828, AHYPO_015848, AHYPO_015928, AHYPO_015965, AHYPO_015981, AHYPO_016025, AHYPO_016164, AHYPO_016166, AHYPO_016272, AHYPO_016379, AHYPO_016447, AHYPO_016537, AHYPO_016561, AHYPO_016621, AHYPO_016657, AHYPO_016708, AHYPO_016712, AHYPO_016726,
AHYPO_016888, AHYPO_016921, AHYPO_016932, AHYPO_016940, AHYPO_017006, AHYPO_017011, AHYPO_017012, AHYPO_017072, AHYPO_017098, AHYPO_017117, AHYPO_017202, AHYPO_017209, AHYPO_017213, AHYPO_017214, AHYPO_017228, AHYPO_017244, AHYPO_017264, AHYPO_017365, AHYPO_017519, AHYPO_017544, AHYPO_017675, AHYPO_017802, AHYPO_017871, AHYPO_017944, AHYPO_017970,
AHYPO_017988, AHYPO_018074, AHYPO_018119, AHYPO_018213, AHYPO_018284, AHYPO_018352, AHYPO_018378, AHYPO_018417, AHYPO_018491, AHYPO_018536, AHYPO_018590, AHYPO_018609, AHYPO_018640, AHYPO_018689, AHYPO_018822, AHYPO_018877, AHYPO_018956, AHYPO_018993, AHYPO_018996, AHYPO_019076, AHYPO_019126, AHYPO_019235, AHYPO_019316, AHYPO_019365, AHYPO_019367,
AHYPO_019371, AHYPO_019448, AHYPO_019460, AHYPO_019588, AHYPO_019613, AHYPO_019654, AHYPO_019668, AHYPO_019689, AHYPO_019791, AHYPO_019806, AHYPO_019812, AHYPO_019814, AHYPO_019838, AHYPO_020054, AHYPO_020212, AHYPO_020260, AHYPO_020341, AHYPO_020383, AHYPO_020432, AHYPO_020532, AHYPO_020572, AHYPO_020659, AHYPO_020723, AHYPO_020794, AHYPO_020808,
AHYPO_020818, AHYPO_020854, AHYPO_020978, AHYPO_021040, AHYPO_021143, AHYPO_021170, AHYPO_021280, AHYPO_021304, AHYPO_021345, AHYPO_021354, AHYPO_021363, AHYPO_021419, AHYPO_021623, AHYPO_021624, AHYPO_021635, AHYPO_021809, AHYPO_022004, AHYPO_022166, AHYPO_022265, AHYPO_022501, AHYPO_022508, AHYPO_022513, AHYPO_022557, AHYPO_022622, AHYPO_022746,
AHYPO_022869
